UDP-alpha-D-glucuronate biosynthesis in Paraglaciecola polaris LMG 21857

Class: Nucleotide-sugar biosynthesis. Proteins placed by automatic annotation (unreviewed entries).

Sub-pathway: UDP-alpha-D-glucuronate from UDP-alpha-D-glucose
Step 1 of 1: UDP-glucose 6-dehydrogenase (EC 1.1.1.22). Genes: tuaD (GPLA_2597, K7ADT9)
  UDP-alpha-D-glucose + 2 NAD(+) + H2O = UDP-alpha-D-glucuronate + 2 NADH + 3 H(+) [RHEA:23596]
